Lus10014784.g targets
Linum usitatissimum, PlantRegMap

Method: promoter scan with the factor's binding motif, no further support

Genes with the motif in their promoter (1336):
Lus10035418.g, Lus10031596.g, Lus10024335.g, Lus10037164.g, Lus10025853.g, Lus10041379.g, Lus10007880.g, Lus10015344.g, Lus10035304.g, Lus10026143.g, Lus10010017.g, Lus10021578.g, Lus10010077.g, Lus10039533.g, Lus10011303.g, Lus10039754.g, Lus10027577.g, Lus10020398.g, Lus10017992.g, Lus10035821.g, Lus10032856.g, Lus10031948.g, Lus10013355.g, Lus10030469.g, Lus10015846.g,
Lus10033480.g, Lus10042500.g, Lus10000801.g, Lus10023756.g, Lus10027554.g, Lus10039393.g, Lus10025663.g, Lus10023286.g, Lus10017454.g, Lus10006074.g, Lus10041196.g, Lus10025763.g, Lus10012343.g, Lus10012121.g, Lus10024230.g, Lus10014074.g, Lus10030339.g, Lus10010580.g, Lus10012187.g, Lus10022471.g, Lus10035067.g, Lus10018832.g, Lus10031368.g, Lus10016181.g, Lus10003244.g,
Lus10039424.g, Lus10039488.g, Lus10037503.g, Lus10041909.g, Lus10002843.g, Lus10011930.g, Lus10023918.g, Lus10034727.g, Lus10022205.g, Lus10016554.g, Lus10025241.g, Lus10030515.g, Lus10035189.g, Lus10005914.g, Lus10013459.g, Lus10035216.g, Lus10027888.g, Lus10006958.g, Lus10019397.g, Lus10009710.g, Lus10020192.g, Lus10035925.g, Lus10033683.g, Lus10007575.g, Lus10042239.g,
Lus10018560.g, Lus10018783.g, Lus10031428.g, Lus10035316.g, Lus10007961.g, Lus10042278.g, Lus10000885.g, Lus10033825.g, Lus10013174.g, Lus10037775.g, Lus10000306.g, Lus10035329.g, Lus10038843.g, Lus10040617.g, Lus10041206.g, Lus10007578.g, Lus10020515.g, Lus10030565.g, Lus10019841.g, Lus10025502.g, Lus10017669.g, Lus10000411.g, Lus10033662.g, Lus10012775.g, Lus10004606.g,
Lus10020844.g, Lus10018578.g, Lus10041253.g, Lus10015219.g, Lus10028141.g, Lus10018708.g, Lus10033138.g, Lus10038321.g, Lus10006113.g, Lus10026323.g, Lus10001048.g, Lus10001512.g, Lus10036546.g, Lus10011784.g, Lus10011787.g, Lus10040588.g, Lus10013559.g, Lus10003066.g, Lus10020030.g, Lus10038519.g, Lus10001511.g, Lus10018692.g, Lus10010547.g, Lus10007196.g, Lus10027375.g,
Lus10023080.g, Lus10021960.g, Lus10035233.g, Lus10012058.g, Lus10032916.g, Lus10000509.g, Lus10032086.g, Lus10025281.g, Lus10024709.g, Lus10020892.g, Lus10018879.g, Lus10024191.g, Lus10028014.g, Lus10032613.g, Lus10013909.g, Lus10024164.g, Lus10029511.g, Lus10035677.g, Lus10006141.g, Lus10003317.g, Lus10024589.g, Lus10026016.g, Lus10006169.g, Lus10015549.g, Lus10028342.g,
Lus10022794.g, Lus10018435.g, Lus10026709.g, Lus10038199.g, Lus10019855.g, Lus10014130.g, Lus10029279.g, Lus10009019.g, Lus10019901.g, Lus10020687.g, Lus10040279.g, Lus10043353.g, Lus10029802.g, Lus10014996.g, Lus10032261.g, Lus10007462.g, Lus10035356.g, Lus10006013.g, Lus10018931.g, Lus10001841.g, Lus10029654.g, Lus10027862.g, Lus10014356.g, Lus10024435.g, Lus10043437.g,
Lus10037795.g, Lus10000703.g, Lus10018208.g, Lus10013668.g, Lus10040398.g, Lus10014309.g, Lus10012623.g, Lus10006054.g, Lus10035152.g, Lus10042274.g, Lus10000608.g, Lus10031447.g, Lus10040312.g, Lus10013181.g, Lus10035187.g, Lus10010735.g, Lus10028409.g, Lus10032052.g, Lus10024123.g, Lus10012735.g, Lus10001643.g, Lus10016314.g, Lus10003180.g, Lus10025801.g, Lus10011912.g,
Lus10018506.g, Lus10030648.g, Lus10023374.g, Lus10010200.g, Lus10013941.g, Lus10006404.g, Lus10017129.g, Lus10010724.g, Lus10015474.g, Lus10036661.g, Lus10000544.g, Lus10002353.g, Lus10043207.g, Lus10001570.g, Lus10015997.g, Lus10000979.g, Lus10021328.g, Lus10030529.g, Lus10030860.g, Lus10020362.g, Lus10036136.g, Lus10033213.g, Lus10014882.g, Lus10011252.g, Lus10008781.g,
Lus10020297.g, Lus10011149.g, Lus10005722.g, Lus10023109.g, Lus10017984.g, Lus10008787.g, Lus10026255.g, Lus10039502.g, Lus10018201.g, Lus10006111.g, Lus10024162.g, Lus10019262.g, Lus10041329.g, Lus10026890.g, Lus10039187.g, Lus10015125.g, Lus10026828.g, Lus10001145.g, Lus10022352.g, Lus10004130.g, Lus10038963.g, Lus10035946.g, Lus10006365.g, Lus10021832.g, Lus10014578.g,
Lus10012966.g, Lus10011155.g, Lus10020516.g, Lus10027863.g, Lus10017053.g, Lus10029440.g, Lus10038484.g, Lus10008074.g, Lus10042243.g, Lus10014060.g, Lus10024425.g, Lus10028334.g, Lus10018155.g, Lus10016364.g, Lus10029153.g, Lus10038700.g, Lus10032203.g, Lus10038243.g, Lus10006571.g, Lus10034860.g, Lus10005660.g, Lus10027798.g, Lus10012575.g, Lus10021306.g, Lus10019258.g,
Lus10025100.g, Lus10037566.g, Lus10006894.g, Lus10005255.g, Lus10007740.g, Lus10031473.g, Lus10028218.g, Lus10025068.g, Lus10035569.g, Lus10002019.g, Lus10039109.g, Lus10023776.g, Lus10019538.g, Lus10004323.g, Lus10011726.g, Lus10034059.g, Lus10010787.g, Lus10031648.g, Lus10002837.g, Lus10000235.g, Lus10013936.g, Lus10014537.g, Lus10001859.g, Lus10010709.g, Lus10022432.g,
Lus10039985.g, Lus10035058.g, Lus10021090.g, Lus10038866.g, Lus10018319.g, Lus10037443.g, Lus10025249.g, Lus10021518.g, Lus10033370.g, Lus10015606.g, Lus10017719.g, Lus10007804.g, Lus10024953.g, Lus10032530.g, Lus10034082.g, Lus10024800.g, Lus10011458.g, Lus10028705.g, Lus10028959.g, Lus10041091.g, Lus10033633.g, Lus10003272.g, Lus10039366.g, Lus10007952.g, Lus10002650.g,
Lus10023905.g, Lus10008928.g, Lus10030570.g, Lus10020758.g, Lus10022230.g, Lus10021259.g, Lus10019996.g, Lus10022426.g, Lus10012628.g, Lus10029878.g, Lus10041014.g, Lus10036326.g, Lus10016156.g, Lus10001566.g, Lus10025998.g, Lus10027654.g, Lus10014969.g, Lus10032943.g, Lus10021236.g, Lus10026272.g, Lus10020310.g, Lus10037386.g, Lus10015892.g, Lus10003212.g, Lus10002321.g,
Lus10021475.g, Lus10021804.g, Lus10007658.g, Lus10016346.g, Lus10033974.g, Lus10037552.g, Lus10041926.g, Lus10040941.g, Lus10023667.g, Lus10024283.g, Lus10023315.g, Lus10008668.g, Lus10007873.g, Lus10039200.g, Lus10021198.g, Lus10031887.g, Lus10025445.g, Lus10034588.g, Lus10031117.g, Lus10016188.g, Lus10038701.g, Lus10004038.g, Lus10021450.g, Lus10024791.g, Lus10032108.g,
Lus10016884.g, Lus10036404.g, Lus10005875.g, Lus10022686.g, Lus10009396.g, Lus10039628.g, Lus10036767.g, Lus10038710.g, Lus10024767.g, Lus10033559.g, Lus10025278.g, Lus10043309.g, Lus10019739.g, Lus10018830.g, Lus10019944.g, Lus10005265.g, Lus10014409.g, Lus10038392.g, Lus10032008.g, Lus10028239.g, Lus10023432.g, Lus10039914.g, Lus10033524.g, Lus10011400.g, Lus10016105.g,
Lus10034148.g, Lus10041718.g, Lus10004649.g, Lus10024542.g, Lus10007258.g, Lus10023152.g, Lus10008395.g, Lus10038592.g, Lus10002834.g, Lus10034394.g, Lus10010504.g, Lus10003754.g, Lus10001756.g, Lus10005332.g, Lus10010513.g, Lus10039816.g, Lus10039704.g, Lus10031630.g, Lus10003152.g, Lus10034449.g, Lus10001316.g, Lus10010640.g, Lus10019773.g, Lus10007558.g, Lus10013167.g,
Lus10035929.g, Lus10024615.g, Lus10017683.g, Lus10011185.g, Lus10019791.g, Lus10012701.g, Lus10026152.g, Lus10042253.g, Lus10016921.g, Lus10042080.g, Lus10041330.g, Lus10003050.g, Lus10021614.g, Lus10001674.g, Lus10011301.g, Lus10037035.g, Lus10029256.g, Lus10009168.g, Lus10003827.g, Lus10003489.g, Lus10008401.g, Lus10030061.g, Lus10030839.g, Lus10036161.g, Lus10038574.g,
Lus10008286.g, Lus10030688.g, Lus10025591.g, Lus10026711.g, Lus10014149.g, Lus10000545.g, Lus10013915.g, Lus10035819.g, Lus10004713.g, Lus10021961.g, Lus10006972.g, Lus10013580.g, Lus10005592.g, Lus10042641.g, Lus10013295.g, Lus10016241.g, Lus10013050.g, Lus10003154.g, Lus10005682.g, Lus10005344.g, Lus10018886.g, Lus10003832.g, Lus10019811.g, Lus10042227.g, Lus10041694.g,
Lus10028003.g, Lus10006456.g, Lus10018784.g, Lus10019870.g, Lus10021235.g, Lus10007915.g, Lus10005716.g, Lus10008677.g, Lus10021601.g, Lus10013325.g, Lus10027415.g, Lus10027293.g, Lus10038215.g, Lus10007975.g, Lus10035977.g, Lus10032584.g, Lus10033360.g, Lus10036084.g, Lus10019586.g, Lus10000077.g, Lus10030519.g, Lus10009804.g, Lus10008130.g, Lus10029065.g, Lus10014988.g,
Lus10027885.g, Lus10040007.g, Lus10039163.g, Lus10032804.g, Lus10023532.g, Lus10022130.g, Lus10040156.g, Lus10019923.g, Lus10008398.g, Lus10040900.g, Lus10011794.g, Lus10032500.g, Lus10004918.g, Lus10029129.g, Lus10018695.g, Lus10038507.g, Lus10023366.g, Lus10041692.g, Lus10008976.g, Lus10008187.g, Lus10015471.g, Lus10014870.g, Lus10026838.g, Lus10017400.g, Lus10017133.g,
Lus10026959.g, Lus10034760.g, Lus10029731.g, Lus10030404.g, Lus10015851.g, Lus10020854.g, Lus10039063.g, Lus10023696.g, Lus10019507.g, Lus10041693.g, Lus10014949.g, Lus10013596.g, Lus10023433.g, Lus10032226.g, Lus10015921.g, Lus10035076.g, Lus10036234.g, Lus10032990.g, Lus10028670.g, Lus10025842.g, Lus10014656.g, Lus10007805.g, Lus10001725.g, Lus10039302.g, Lus10015296.g,
Lus10035011.g, Lus10004760.g, Lus10043315.g, Lus10013239.g, Lus10018724.g, Lus10005363.g, Lus10006057.g, Lus10016948.g, Lus10008828.g, Lus10031203.g, Lus10042984.g, Lus10042675.g, Lus10035203.g, Lus10008532.g, Lus10017706.g, Lus10032341.g, Lus10014812.g, Lus10005971.g, Lus10028324.g, Lus10037972.g, Lus10005694.g, Lus10015593.g, Lus10022872.g, Lus10023328.g, Lus10039586.g,
Lus10040991.g, Lus10002885.g, Lus10029284.g, Lus10006759.g, Lus10043133.g, Lus10016513.g, Lus10016919.g, Lus10029815.g, Lus10015205.g, Lus10008376.g, Lus10010364.g, Lus10038538.g, Lus10009922.g, Lus10030994.g, Lus10013940.g, Lus10022649.g, Lus10025997.g, Lus10039861.g, Lus10026432.g, Lus10030931.g, Lus10011609.g, Lus10017309.g, Lus10025228.g, Lus10019905.g, Lus10022600.g,
Lus10035736.g, Lus10017120.g, Lus10032789.g, Lus10031210.g, Lus10031781.g, Lus10040376.g, Lus10000109.g, Lus10026967.g, Lus10006886.g, Lus10040595.g, Lus10013206.g, Lus10029048.g, Lus10009849.g, Lus10009419.g, Lus10027651.g, Lus10013741.g, Lus10002797.g, Lus10031105.g, Lus10033537.g, Lus10009855.g, Lus10042818.g, Lus10039652.g, Lus10024856.g, Lus10012008.g, Lus10041079.g,
Lus10043326.g, Lus10017892.g, Lus10017723.g, Lus10031498.g, Lus10019364.g, Lus10043406.g, Lus10032327.g, Lus10017394.g, Lus10034446.g, Lus10031978.g, Lus10022552.g, Lus10030993.g, Lus10041628.g, Lus10012074.g, Lus10002595.g, Lus10007556.g, Lus10000239.g, Lus10008477.g, Lus10020663.g, Lus10022362.g, Lus10029194.g, Lus10028970.g, Lus10028581.g, Lus10021084.g, Lus10018706.g,
Lus10030230.g, Lus10025038.g, Lus10039587.g, Lus10032262.g, Lus10005539.g, Lus10042230.g, Lus10003483.g, Lus10033400.g, Lus10043312.g, Lus10012736.g, Lus10004413.g, Lus10032574.g, Lus10018324.g, Lus10004095.g, Lus10034589.g, Lus10042414.g, Lus10032776.g, Lus10008404.g, Lus10038167.g, Lus10002333.g, Lus10009870.g, Lus10015770.g, Lus10011851.g, Lus10029763.g, Lus10002622.g,
Lus10027021.g, Lus10042579.g, Lus10034615.g, Lus10008388.g, Lus10000687.g, Lus10011216.g, Lus10037561.g, Lus10000468.g, Lus10040551.g, Lus10040734.g, Lus10043319.g, Lus10026342.g, Lus10034442.g, Lus10033144.g, Lus10008521.g, Lus10038032.g, Lus10041011.g, Lus10020459.g, Lus10004426.g, Lus10032388.g, Lus10028331.g, Lus10024408.g, Lus10039244.g, Lus10024052.g, Lus10017897.g,
Lus10021158.g, Lus10024045.g, Lus10029554.g, Lus10026310.g, Lus10013770.g, Lus10015834.g, Lus10042792.g, Lus10020436.g, Lus10031517.g, Lus10022098.g, Lus10028457.g, Lus10025739.g, Lus10024613.g, Lus10030035.g, Lus10039755.g, Lus10041928.g, Lus10036556.g, Lus10023916.g, Lus10008603.g, Lus10030725.g, Lus10012159.g, Lus10029639.g, Lus10003958.g, Lus10042450.g, Lus10041987.g,
Lus10042696.g, Lus10030698.g, Lus10000508.g, Lus10027851.g, Lus10030116.g, Lus10023838.g, Lus10038120.g, Lus10031123.g, Lus10016801.g, Lus10030694.g, Lus10008168.g, Lus10028055.g, Lus10039180.g, Lus10016641.g, Lus10000613.g, Lus10027255.g, Lus10037634.g, Lus10006589.g, Lus10020072.g, Lus10019551.g, Lus10014048.g, Lus10008481.g, Lus10021244.g, Lus10030520.g, Lus10034478.g,
Lus10012840.g, Lus10020191.g, Lus10019421.g, Lus10004864.g, Lus10006028.g, Lus10037805.g, Lus10005203.g, Lus10012171.g, Lus10042507.g, Lus10024539.g, Lus10001624.g, Lus10022843.g, Lus10019241.g, Lus10013171.g, Lus10005333.g, Lus10005276.g, Lus10027011.g, Lus10039718.g, Lus10011864.g, Lus10003671.g, Lus10020848.g, Lus10034970.g, Lus10041755.g, Lus10014415.g, Lus10008145.g,
Lus10007028.g, Lus10031047.g, Lus10027810.g, Lus10004923.g, Lus10026769.g, Lus10028593.g, Lus10027719.g, Lus10035861.g, Lus10014099.g, Lus10036102.g, Lus10027304.g, Lus10018351.g, Lus10042300.g, Lus10043398.g, Lus10042524.g, Lus10032766.g, Lus10008585.g, Lus10016946.g, Lus10032913.g, Lus10026153.g, Lus10036211.g, Lus10025415.g, Lus10001898.g, Lus10021605.g, Lus10026661.g,
Lus10005390.g, Lus10033678.g, Lus10038868.g, Lus10030504.g, Lus10014527.g, Lus10008212.g, Lus10016131.g, Lus10029254.g, Lus10031836.g, Lus10021531.g, Lus10025469.g, Lus10019827.g, Lus10038537.g, Lus10034813.g, Lus10022374.g, Lus10007897.g, Lus10038689.g, Lus10026358.g, Lus10028682.g, Lus10025856.g, Lus10032445.g, Lus10002659.g, Lus10007334.g, Lus10016560.g, Lus10022041.g,
Lus10034874.g, Lus10018543.g, Lus10031793.g, Lus10035620.g, Lus10030076.g, Lus10040589.g, Lus10035317.g, Lus10014557.g, Lus10034204.g, Lus10025869.g, Lus10038711.g, Lus10035843.g, Lus10004126.g, Lus10034049.g, Lus10010561.g, Lus10033523.g, Lus10029691.g, Lus10023878.g, Lus10040071.g, Lus10026094.g, Lus10021671.g, Lus10034271.g, Lus10038954.g, Lus10033252.g, Lus10034525.g,
Lus10042993.g, Lus10013343.g, Lus10013370.g, Lus10037159.g, Lus10018236.g, Lus10008374.g, Lus10008458.g, Lus10018052.g, Lus10018127.g, Lus10010102.g, Lus10019910.g, Lus10041372.g, Lus10028429.g, Lus10006657.g, Lus10002635.g, Lus10029168.g, Lus10025303.g, Lus10009918.g, Lus10040870.g, Lus10006763.g, Lus10023556.g, Lus10041071.g, Lus10035155.g, Lus10024572.g, Lus10010686.g,
Lus10028761.g, Lus10042493.g, Lus10036547.g, Lus10011679.g, Lus10008057.g, Lus10013697.g, Lus10019666.g, Lus10005850.g, Lus10032210.g, Lus10043059.g, Lus10037291.g, Lus10014890.g, Lus10013757.g, Lus10023851.g, Lus10018259.g, Lus10013752.g, Lus10023259.g, Lus10019776.g, Lus10005438.g, Lus10012310.g, Lus10003347.g, Lus10003632.g, Lus10029732.g, Lus10036036.g, Lus10017540.g,
Lus10004732.g, Lus10010046.g, Lus10023311.g, Lus10018568.g, Lus10007517.g, Lus10014104.g, Lus10039694.g, Lus10037186.g, Lus10012566.g, Lus10006154.g, Lus10025261.g, Lus10040428.g, Lus10007016.g, Lus10012085.g, Lus10035532.g, Lus10042594.g, Lus10015702.g, Lus10033202.g, Lus10034347.g, Lus10016104.g, Lus10031984.g, Lus10025824.g, Lus10017487.g, Lus10023708.g, Lus10016572.g,
Lus10041482.g, Lus10041651.g, Lus10003009.g, Lus10042718.g, Lus10007660.g, Lus10007084.g, Lus10025733.g, Lus10005319.g, Lus10026680.g, Lus10022483.g, Lus10018662.g, Lus10042498.g, Lus10006747.g, Lus10041858.g, Lus10018533.g, Lus10031895.g, Lus10036433.g, Lus10010343.g, Lus10006663.g, Lus10041650.g, Lus10020157.g, Lus10006037.g, Lus10005430.g, Lus10029711.g, Lus10026066.g,
Lus10030668.g, Lus10032233.g, Lus10012960.g, Lus10000788.g, Lus10005851.g, Lus10010976.g, Lus10024130.g, Lus10035122.g, Lus10037364.g, Lus10025086.g, Lus10033520.g, Lus10038109.g, Lus10038098.g, Lus10032890.g, Lus10020115.g, Lus10040072.g, Lus10042496.g, Lus10027886.g, Lus10028958.g, Lus10028476.g, Lus10011038.g, Lus10009706.g, Lus10040008.g, Lus10026710.g, Lus10025500.g,
Lus10041862.g, Lus10037044.g, Lus10025347.g, Lus10006740.g, Lus10028802.g, Lus10039443.g, Lus10013607.g, Lus10008060.g, Lus10026480.g, Lus10008496.g, Lus10042119.g, Lus10027151.g, Lus10017337.g, Lus10002351.g, Lus10001295.g, Lus10025103.g, Lus10020628.g, Lus10014170.g, Lus10014386.g, Lus10042997.g, Lus10027483.g, Lus10007249.g, Lus10019578.g, Lus10026477.g, Lus10008981.g,
Lus10040875.g, Lus10002385.g, Lus10019232.g, Lus10018133.g, Lus10029595.g, Lus10034096.g, Lus10022074.g, Lus10014723.g, Lus10041106.g, Lus10002118.g, Lus10034991.g, Lus10039761.g, Lus10042592.g, Lus10003870.g, Lus10031021.g, Lus10020608.g, Lus10032709.g, Lus10014651.g, Lus10003338.g, Lus10029553.g, Lus10013503.g, Lus10025553.g, Lus10004221.g, Lus10023085.g, Lus10011151.g,
Lus10011084.g, Lus10021979.g, Lus10004127.g, Lus10036181.g, Lus10011300.g, Lus10043261.g, Lus10028889.g, Lus10035605.g, Lus10008642.g, Lus10010560.g, Lus10034837.g, Lus10038231.g, Lus10041287.g, Lus10001893.g, Lus10022058.g, Lus10018532.g, Lus10025716.g, Lus10033383.g, Lus10016256.g, Lus10035116.g, Lus10025484.g, Lus10028376.g, Lus10015080.g, Lus10032468.g, Lus10036400.g,
Lus10021700.g, Lus10039315.g, Lus10025294.g, Lus10038318.g, Lus10033697.g, Lus10022587.g, Lus10008555.g, Lus10030185.g, Lus10008820.g, Lus10041077.g, Lus10031549.g, Lus10017772.g, Lus10022749.g, Lus10028143.g, Lus10016687.g, Lus10011442.g, Lus10042923.g, Lus10014290.g, Lus10030282.g, Lus10015919.g, Lus10029360.g, Lus10030012.g, Lus10003714.g, Lus10033161.g, Lus10034374.g,
Lus10024603.g, Lus10020166.g, Lus10019911.g, Lus10033535.g, Lus10027322.g, Lus10016011.g, Lus10040244.g, Lus10002026.g, Lus10030209.g, Lus10015494.g, Lus10000151.g, Lus10018067.g, Lus10032784.g, Lus10008819.g, Lus10028553.g, Lus10031929.g, Lus10000969.g, Lus10034511.g, Lus10014751.g, Lus10005673.g, Lus10007272.g, Lus10019583.g, Lus10042721.g, Lus10006842.g, Lus10011968.g,
Lus10004993.g, Lus10042059.g, Lus10006672.g, Lus10019865.g, Lus10030172.g, Lus10014304.g, Lus10034977.g, Lus10037276.g, Lus10036783.g, Lus10038106.g, Lus10032426.g, Lus10015703.g, Lus10016368.g, Lus10035003.g, Lus10042147.g, Lus10008211.g, Lus10006750.g, Lus10014316.g, Lus10011858.g, Lus10015300.g, Lus10015531.g, Lus10032496.g, Lus10030232.g, Lus10037264.g, Lus10029682.g,
Lus10007189.g, Lus10009956.g, Lus10026474.g, Lus10003205.g, Lus10024035.g, Lus10037956.g, Lus10020642.g, Lus10036194.g, Lus10039454.g, Lus10006131.g, Lus10021641.g, Lus10022396.g, Lus10038637.g, Lus10018786.g, Lus10042110.g, Lus10023442.g, Lus10031290.g, Lus10019807.g, Lus10011416.g, Lus10002196.g, Lus10009384.g, Lus10028625.g, Lus10020549.g, Lus10017976.g, Lus10007160.g,
Lus10012806.g, Lus10043209.g, Lus10040320.g, Lus10002059.g, Lus10005846.g, Lus10033369.g, Lus10026380.g, Lus10000013.g, Lus10014134.g, Lus10013897.g, Lus10014156.g, Lus10011494.g, Lus10029149.g, Lus10037092.g, Lus10025680.g, Lus10032240.g, Lus10018058.g, Lus10025152.g, Lus10017811.g, Lus10042040.g, Lus10037152.g, Lus10002991.g, Lus10003301.g, Lus10024330.g, Lus10005569.g,
Lus10041979.g, Lus10011901.g, Lus10034058.g, Lus10036113.g, Lus10014440.g, Lus10026017.g, Lus10036146.g, Lus10026198.g, Lus10037750.g, Lus10036812.g, Lus10017236.g, Lus10038998.g, Lus10030004.g, Lus10004657.g, Lus10000779.g, Lus10007463.g, Lus10005383.g, Lus10020625.g, Lus10019826.g, Lus10014721.g, Lus10033558.g, Lus10037378.g, Lus10002812.g, Lus10043137.g, Lus10032319.g,
Lus10000998.g, Lus10020847.g, Lus10043462.g, Lus10006463.g, Lus10042518.g, Lus10040499.g, Lus10027363.g, Lus10041451.g, Lus10038373.g, Lus10010422.g, Lus10010717.g, Lus10018485.g, Lus10022673.g, Lus10035044.g, Lus10012373.g, Lus10007197.g, Lus10015525.g, Lus10021993.g, Lus10038578.g, Lus10043463.g, Lus10006305.g, Lus10039768.g, Lus10032358.g, Lus10029729.g, Lus10024398.g,
Lus10032148.g, Lus10031624.g, Lus10020232.g, Lus10004678.g, Lus10016916.g, Lus10013153.g, Lus10002788.g, Lus10036411.g, Lus10017566.g, Lus10033267.g, Lus10021399.g, Lus10036602.g, Lus10042701.g, Lus10027864.g, Lus10010147.g, Lus10039507.g, Lus10043033.g, Lus10019244.g, Lus10042398.g, Lus10000860.g, Lus10007369.g, Lus10009692.g, Lus10040645.g, Lus10023981.g, Lus10032079.g,
Lus10030308.g, Lus10026479.g, Lus10031788.g, Lus10027083.g, Lus10034822.g, Lus10013313.g, Lus10026917.g, Lus10018769.g, Lus10023996.g, Lus10016165.g, Lus10021793.g, Lus10003898.g, Lus10029707.g, Lus10043382.g, Lus10024429.g, Lus10042344.g, Lus10020999.g, Lus10021940.g, Lus10010874.g, Lus10005940.g, Lus10032180.g, Lus10017432.g, Lus10041691.g, Lus10028343.g, Lus10003729.g,
Lus10018626.g, Lus10021089.g, Lus10027436.g, Lus10016737.g, Lus10039459.g, Lus10016496.g, Lus10002759.g, Lus10026768.g, Lus10025870.g, Lus10026010.g, Lus10021320.g, Lus10036272.g, Lus10040494.g, Lus10018645.g, Lus10028485.g, Lus10028405.g, Lus10033017.g, Lus10016640.g, Lus10013207.g, Lus10016395.g, Lus10002835.g, Lus10043270.g, Lus10025274.g, Lus10041899.g, Lus10014358.g,
Lus10042642.g, Lus10002902.g, Lus10023655.g, Lus10012877.g, Lus10042470.g, Lus10006698.g, Lus10014689.g, Lus10023028.g, Lus10002547.g, Lus10007493.g, Lus10029615.g, Lus10014006.g, Lus10004455.g, Lus10029958.g, Lus10024725.g, Lus10002651.g, Lus10042890.g, Lus10023144.g, Lus10003292.g, Lus10021499.g, Lus10040417.g, Lus10025425.g, Lus10022109.g, Lus10029302.g, Lus10011567.g,
Lus10009672.g, Lus10040782.g, Lus10034865.g, Lus10006893.g, Lus10003232.g, Lus10031159.g, Lus10006649.g, Lus10025898.g, Lus10041715.g, Lus10022073.g, Lus10017181.g
